Pathway: Folate transport and metabolism - Alteromonas marina
KEGG pathway amab04981
Organism: Alteromonas marina (Prokaryotes > Bacteria > other Gammaproteobacteria > Alteromonas)
Genes are placed on KEGG's reference pathway by orthology. The organism may not use every step.
Only part of this genome's gene assignments is listed here.
Class: Organismal Systems > Digestive system

Genes
  folA (ACI7YQ_02590): (GenBank) type 3 dihydrofolate reductase [K00287; EC 1.5.1.3]
  metH (ACI7YQ_05130): (GenBank) methionine synthase [K00548; EC 2.1.1.13]
  ACI7YQ_02690: thymidylate synthase [K00560; EC 2.1.1.45]
  glyA (ACI7YQ_12685): (GenBank) serine hydroxymethyltransferase [K00600; EC 2.1.2.1]
  ACI7YQ_14335: 5-formyltetrahydrofolate cyclo-ligase [K01934; EC 6.3.3.2]
